Organism: Aquipluma nitroreducens. Proteins placed by automatic annotation (unreviewed entries).

Member: pyruvate, water dikinase (EC 2.7.9.2). Genes: AQPE_3475 (A0A5K7SCT8)
  pyruvate + ATP + H2O = phosphoenolpyruvate + AMP + phosphate + 2 H(+) [RHEA:11364]
Member: glucose-6-phosphate isomerase (EC 5.3.1.9). Genes: pgi (AQPE_3509, A0A5K7SDI7)
  alpha-D-glucose 6-phosphate = beta-D-fructose 6-phosphate [RHEA:11816]
Member: triose-phosphate isomerase (EC 5.3.1.1). Genes: tpiA (AQPE_4799, A0A5K7SGJ9)
  D-glyceraldehyde 3-phosphate = dihydroxyacetone phosphate [RHEA:18585]
Member: phosphoenolpyruvate carboxykinase (ATP) (EC 4.1.1.49). Genes: pckA (AQPE_5017, A0A5K7SH27)
  oxaloacetate + ATP = phosphoenolpyruvate + ADP + CO2 [RHEA:18617]

Pathway: gluconeogenesis (carbohydrate biosynthesis) in Aquipluma nitroreducens.
